Organism: Arachis ipaensis

Inferred computationally, by protein orthology, from the curated rice pathway; names of forms and residue numbers follow that pathway's proteins.

Steps:

Step 1. Interaction between OsPIL15 and pfr
Inputs: Araip.BH6DK [nucleoplasm] + PIL15 (Araip.G4UQ7) [nucleoplasm]
Outputs: PIL15-PfrB
Where:
  PIL15-PfrB = complex of Araip.BH6DK, PIL15 (Araip.G4UQ7)

Participating genes (2): Araip.BH6DK, Araip.G4UQ7

Name of the pathway: Gravity sensing and statolith sedimentation
Plant Reactome R-AIP-9924494; GO: gravitropism (GO:0009630)

Part of: Root gravitropism; Shoot gravitropism: development, growth, and architecture of shoot in response to gravity